Organism: Aegilops tauschii
Source: MapMan bin assignment (PLAZA 5.0)

Genes assigned to this bin (1):
- AET5Gv21083200

MapMan bin: Protein biosynthesis > organelle machinery > mitochondrial ribosome > large ribosomal subunit proteome > component mtRPL36
Identifier: 17.7.1.1.29
Parent bin: Protein biosynthesis > organelle machinery > mitochondrial ribosome > large ribosomal subunit proteome
